A KEGG organism pathway
Organism: Agromyces marinus (Prokaryotes > Bacteria > Actinomycetota > Agromyces)
The steps and any description are KEGG's general ones. This genome's genes are matched to them by orthology.
Only part of this genome's gene assignments is listed here.

Reactions
Chloroacetaldehyde => Chloroacetic acid. Chloroacetaldehyde + NAD+ + H2O <=> Chloroacetic acid + NADH + H+ (R05286, EC 1.2.1.3). Catalysed by aldehyde dehydrogenase (NAD+): aldA (DSM26151_10910).
trans-3-Chloro-2-propene-1-ol => trans-3-Chloroallyl aldehyde. trans-3-Chloro-2-propene-1-ol + NAD+ <=> trans-3-Chloroallyl aldehyde + NADH + H+ (R05233, EC 1.1.1.1). Catalysed by alcohol dehydrogenase, propanol-preferring: DSM26151_24580.
trans-3-Chloroallyl aldehyde => trans-3-Chloroacrylic acid. trans-3-Chloroallyl aldehyde + H2O <=> trans-3-Chloroacrylic acid + 2 H+ (R05237, EC 1.2.1.3). Catalysed by aldehyde dehydrogenase (NAD+): aldA.
cis-3-Chloro-2-propene-1-ol => cis-3-Chloroallyl aldehyde. cis-3-Chloro-2-propene-1-ol + NAD+ <=> cis-3-Chloroallyl aldehyde + NADH + H+ (R05234, EC 1.1.1.1). Catalysed by alcohol dehydrogenase, propanol-preferring: DSM26151_24580.
cis-3-Chloroallyl aldehyde => cis-3-Chloroacrylic acid. cis-3-Chloroallyl aldehyde + H2O <=> cis-3-Chloroacrylic acid + 2 H+ (R05238, EC 1.2.1.3). Catalysed by aldehyde dehydrogenase (NAD+): aldA.

Name of this pathway: Chloroalkane and chloroalkene degradation - Agromyces marinus
KEGG pathway amau00625
Class: Metabolism > Xenobiotics biodegradation and metabolism
